EMBL GEMs Lonsdalea quercina subsp quercina ATCC 29281: 4 hydroxyphenylacetate catabolism
Organism: Lonsdalea quercina subsp quercina ATCC 29281
7 reactions and 7 genes.
The model file names no subsystems; reactions are grouped by the subsystem or pathway that their identifiers have in BiGG, VMH, KEGG or MetaCyc, so a group may be only a fragment of its pathway.

- Flavin adenine dinucleotide reduced + O2 + 4-Hydroxyphenylacetate => Flavin adenine dinucleotide oxidized + H2O + 3-4-Dihydroxyphenylacetate in the cytosol. 4 hydroxyphenylacetate 3 monooxygenase FADH2 (EC 1.14.14.9), encoded by WP_026744148.1.
- O2 + 3-4-Dihydroxyphenylacetate => H+ + 2-Hydroxy-5-carboxymethylmuconate-Semialdehyde in the cytosol. 3 4 dihydroxyphenylacetate 2 3 dioxygenase (EC 1.13.11.15), no gene assigned.
- 5-Carboxymethyl-2-hydroxymuconate => 5-Carboxy-2-oxohept-3-enedioate in the cytosol. 5 carboxymethyl 2 hydroxymuconate delta isomerase (EC 5.3.3.10), encoded by BLU64_RS10080 [WP_026743856_1].
- H+ + 5-Carboxy-2-oxohept-3-enedioate => CO2 + 2-Hydroxyhepta-2-4-dienedioate in the cytosol. 5 carboxy 2 oxohept 3 enedioate decarboxylation, encoded by WP_026743474.1.
- H2O + 2-Hydroxyhepta-2-4-dienedioate => 4-Hydroxy-2-ketopimelate in the cytosol. 2hh24dd hydratase, encoded by BLU64_RS10075 [WP_026743855_1].
- 4-Hydroxy-2-ketopimelate => Pyruvate + Succinic semialdehyde in the cytosol. 4h2kpi Lyase (EC 4.1.2.52), encoded by BLU64_RS05525 [WP_026741553_1] or WP_036153579.1.
- H+ + Nicotinamide adenine dinucleotide - reduced + O2 + 4-Hydroxyphenylacetate => H2O + Nicotinamide adenine dinucleotide + 3-4-Dihydroxyphenylacetate in the cytosol. 4 hydroxyphenylacetate 3 monooxygenase nadh (EC 1.14.14.9), encoded by WP_026744148.1 or thiM [WP_026744149_1].

Genes: BLU64_RS10075, BLU64_RS05525, WP_036153579.1, WP_026744148.1, BLU64_RS10080, thiM, WP_026743474.1